Pentose phosphate pathway in Catabacter hongkongensis HKU16
Subsystem of AGORA2 Catabacter hongkongensis HKU16, a genome-scale metabolic model of Catabacter hongkongensis HKU16, version 2.01. It holds 14 reactions and 43 genes.

reaction | equation | compartment | EC | gene rule | PMID
DRBK: Deoxyribokinase | ATP + 2-deoxy-D-ribose → 2-deoxy-D-ribose 5-phosphate(2-) + ADP + H+ | cytosol | 2.7.1.15 | CHK_RS14450 or CHK_RS12185 or CHK_RS08285 or CHK_RS09705 | -
DRPAr: 2-Deoxy-D-ribose-5-phosphate acetaldehyde-lyase | 2-deoxy-D-ribose 5-phosphate(2-) ⇌ Acetaldehyde + Glyceraldehyde 3-phosphate | cytosol | 4.1.2.4 | CHK_RS04110 or CHK_RS04115 or CHK_RS14590 | -
TKT1: Transketolase | alpha-D-Ribose 5-phosphate + D-xylulose 5-phosphate(2-) ⇌ Glyceraldehyde 3-phosphate + Sedoheptulose 7-phosphate | cytosol | 2.2.1.1 | CHK_RS06760 or (CHK_RS02990 or CHK_RS10845 or CHK_RS03990) or (CHK_RS02995 or CHK_RS10850 or CHK_RS03985) | -
TKT2: Transketolase | D-Erythrose 4-phosphate + D-xylulose 5-phosphate(2-) ⇌ D-Fructose 6-phosphate + Glyceraldehyde 3-phosphate | cytosol | 2.2.1.1 | CHK_RS06760 or (CHK_RS10845 or CHK_RS03990 or CHK_RS02990) or (CHK_RS02995 or CHK_RS10850 or CHK_RS03985) | -
PFK_3: ATPSedoheptulose 7-phosphate 1-phosphotransferase | ATP + Sedoheptulose 7-phosphate → ADP + H+ + Sedoheptulose 1,7-bisphosphate | cytosol | 2.7.1.11 | CHK_RS04320 or CHK_RS09270 | -
FBA3: Sedoheptulose 1,7-bisphosphate D-glyceraldehyde-3-phosphate-lyase | Sedoheptulose 1,7-bisphosphate ⇌ Dihydroxyacetone phosphate + D-Erythrose 4-phosphate | cytosol | 4.1.2.13 | CHK_RS03035 or CHK_RS10545 or CHK_RS15690 or CHK_RS11770 or CHK_RS06990 | -
G15LACH: D-Glucono-1,5-lactone lactonohydrolase | Gluconolactone + H2O ⇌ D-gluconate + H+ | cytosol | 3.1.1.17 | CHK_RS09790 | -
RBK: Ribokinase | ATP + D-ribose → ADP + H+ + alpha-D-Ribose 5-phosphate | cytosol | 2.7.1.15 | CHK_RS09705 or CHK_RS08285 or CHK_RS12185 or CHK_RS14450 | -
PRPPS: Phosphoribosylpyrophosphate Synthetase | ATP + alpha-D-Ribose 5-phosphate ⇌ AMP + H+ + 5-Phospho-alpha-D-ribose 1-diphosphate | cytosol | 2.7.6.1 | CHK_RS10590 | -
RPI: Ribose-5-Phosphate Isomerase | alpha-D-Ribose 5-phosphate ⇌ D-ribulose 5-phosphate(2-) | cytosol | 5.3.1.6 | CHK_RS14275 or CHK_RS11305 or CHK_RS10840 | -
RPE: Ribulose 5-Phosphate 3-Epimerase | D-ribulose 5-phosphate(2-) ⇌ D-xylulose 5-phosphate(2-) | cytosol | 5.1.3.1 | CHK_RS13620 or CHK_RS14295 | -
RBK_D: D-Ribulokinase | ATP + D-ribulose → ADP + H+ + D-ribulose 5-phosphate(2-) | cytosol | 2.7.1.47 | CHK_RS10475 or CHK_RS00225 | -
RBK_L1: L-ribulokinase (L-ribulose) | ATP + L-Ribulose → ADP + H+ + L-Ribulose 5-phosphate | cytosol | 2.7.1.16 | CHK_RS00225 or CHK_RS10475 | -
XYLK: Xylulokinase | ATP + D-xylulose → ADP + H+ + D-xylulose 5-phosphate(2-) | cytosol | 2.7.1.17 | CHK_RS14390 or CHK_RS04305 or CHK_RS09375 or CHK_RS02155 or CHK_RS03015 or CHK_RS00420 or CHK_RS14595 or CHK_RS12000 or CHK_RS15145 or CHK_RS11085 or CHK_RS13580 or CHK_RS08755 or CHK_RS04825 | -

Genes: CHK_RS14450, CHK_RS12185, CHK_RS08285, CHK_RS09705, CHK_RS04110, CHK_RS04115, CHK_RS14590, CHK_RS03035, CHK_RS10545, CHK_RS15690, CHK_RS11770, CHK_RS06990, CHK_RS09790, CHK_RS04320, CHK_RS09270, CHK_RS10590, CHK_RS10475, CHK_RS00225, CHK_RS13620, CHK_RS14295, CHK_RS14275, CHK_RS11305, CHK_RS10840, CHK_RS06760, CHK_RS02990, CHK_RS10845, CHK_RS03990, CHK_RS02995, CHK_RS10850, CHK_RS03985, CHK_RS14390, CHK_RS04305, CHK_RS09375, CHK_RS02155, CHK_RS03015, CHK_RS00420, CHK_RS14595, CHK_RS12000, CHK_RS15145, CHK_RS11085, CHK_RS13580, CHK_RS08755, CHK_RS04825